5-phospho-alpha-D-ribose 1-diphosphate biosynthesis in Aquirhabdus parva

Class: Metabolic intermediate biosynthesis. Proteins placed by automatic annotation (unreviewed entries).

Sub-pathway: 5-phospho-alpha-D-ribose 1-diphosphate from D-ribose 5-phosphate (route I)
Step 1 of 1: ribose-phosphate diphosphokinase (EC 2.7.6.1). Genes: prs (HYN46_05290, A0A345P4U4)
  D-ribose 5-phosphate + ATP = 5-phospho-alpha-D-ribose 1-diphosphate + AMP + H(+) [RHEA:15609]
